CTP biosynthesis via de novo pathway in Aspergillus pseudonomiae

Class: Pyrimidine metabolism. Proteins placed by automatic annotation (unreviewed entries).

Sub-pathway: CTP from UDP
Step 2 of 2: CTP synthase (glutamine hydrolyzing) (EC 6.3.4.2). Genes: BDV37DRAFT_259613 (A0A5N6HLS0)
  UTP + L-glutamine + ATP + H2O = CTP + L-glutamate + ADP + phosphate + 2 H(+) [RHEA:26426]
